MapMan bin: Vesicle trafficking > exocytic trafficking > Exocyst complex > component SEC5
Species: Chenopodium quinoa
Database: MapMan bin assignment (MapMan store resource 546)
Identifier: 22.4.1.3
Parent bin: Vesicle trafficking > exocytic trafficking > Exocyst complex

Genes assigned to this bin (2):
- aur62013575-ra
- aur62026715-ra
